A KEGG organism pathway
Organism: Anoxybacillus gonensis (Prokaryotes > Bacteria > Bacilli > Anoxybacillus)
The steps and any description are KEGG's general ones. This genome's genes are matched to them by orthology.
Only part of this genome's gene assignments is listed here.

## Reaction sequence 1
1) D-Fructose 6-phosphate => D-Glucosamine 6-phosphate. L-Glutamine + D-Fructose 6-phosphate <=> L-Glutamate + D-Glucosamine 6-phosphate (R00768, EC 2.6.1.16). Catalysed by glutamine---fructose-6-phosphate transaminase (isomerizing): AFK25_00905.
2) D-Glucosamine 6-phosphate <=> alpha-D-Glucosamine 1-phosphate. alpha-D-Glucosamine 1-phosphate <=> D-Glucosamine 6-phosphate (R02060, EC 5.4.2.10). Catalysed by phosphoglucosamine mutase: AFK25_00900.
3) alpha-D-Glucosamine 1-phosphate => N-Acetyl-alpha-D-glucosamine 1-phosphate. Acetyl-CoA + alpha-D-Glucosamine 1-phosphate <=> CoA + N-Acetyl-alpha-D-glucosamine 1-phosphate (R05332, EC 2.3.1.157). Catalysed by bifunctional UDP-N-acetylglucosamine pyrophosphorylase / glucosamine-1-phosphate N-acetyltransferase: glmU (AFK25_00270).
4) N-Acetyl-alpha-D-glucosamine 1-phosphate => UDP-N-acetyl-alpha-D-glucosamine. UTP + N-Acetyl-alpha-D-glucosamine 1-phosphate <=> Diphosphate + UDP-N-acetyl-alpha-D-glucosamine (R00416, EC 2.7.7.23). Catalysed by bifunctional UDP-N-acetylglucosamine pyrophosphorylase / glucosamine-1-phosphate N-acetyltransferase: glmU.
5) UDP-N-acetyl-alpha-D-glucosamine => UDP-N-acetyl-3-(1-carboxyvinyl)-D-glucosamine. Phosphoenolpyruvate + UDP-N-acetyl-alpha-D-glucosamine <=> UDP-N-acetyl-3-(1-carboxyvinyl)-D-glucosamine + Orthophosphate (R00660, EC 2.5.1.7). Catalysed by UDP-N-acetylglucosamine 1-carboxyvinyltransferase: AFK25_13760, AFK25_13960.
6) UDP-N-acetyl-3-(1-carboxyvinyl)-D-glucosamine => UDP-N-acetylmuramate. UDP-N-acetylmuramate + NAD+ <=> UDP-N-acetyl-3-(1-carboxyvinyl)-D-glucosamine + NADH + H+ (R03191, EC 1.3.1.98). Catalysed by UDP-N-acetylmuramate dehydrogenase: AFK25_05230. Alternatively: UDP-N-acetylmuramate + NADP+ <=> UDP-N-acetyl-3-(1-carboxyvinyl)-D-glucosamine + NADPH + H+ (R03192, EC 1.3.1.98). Catalysed by UDP-N-acetylmuramate dehydrogenase: AFK25_05230.

## Reaction sequence 2
1) alpha-D-Glucose => alpha-D-Glucose 6-phosphate. ATP + alpha-D-Glucose <=> ADP + alpha-D-Glucose 6-phosphate (R01786, EC 2.7.1.2). Catalysed by glucokinase: AFK25_10080.
2) alpha-D-Glucose 6-phosphate <=> D-Glucose 1-phosphate. D-Glucose 1-phosphate <=> alpha-D-Glucose 6-phosphate (R00959, EC 5.4.2.2). Catalysed by phosphoglucomutase: AFK25_02620.
3) D-Glucose 1-phosphate <=> UDP-glucose. UTP + D-Glucose 1-phosphate <=> Diphosphate + UDP-glucose (R00289, EC 2.7.7.9). Catalysed by UTP--glucose-1-phosphate uridylyltransferase: AFK25_13705.

## Reaction sequence 3
1) alpha-D-Galactose => alpha-D-Galactose 1-phosphate. ATP + alpha-D-Galactose <=> ADP + alpha-D-Galactose 1-phosphate (R01092, EC 2.7.1.6). Catalysed by galactokinase: AFK25_11480.
2) alpha-D-Galactose 1-phosphate <=> UDP-alpha-D-galactose. UDP-glucose + alpha-D-Galactose 1-phosphate <=> D-Glucose 1-phosphate + UDP-alpha-D-galactose (R00955, EC 2.7.7.12). Catalysed by UDPglucose--hexose-1-phosphate uridylyltransferase: AFK25_11470.

## Reaction sequence 4
1) UDP-glucose => UDP-glucuronate. UDP-glucose + H2O + 2 NAD+ <=> UDP-glucuronate + 2 NADH + 2 H+ (R00286, EC 1.1.1.22). Catalysed by UDPglucose 6-dehydrogenase: AFK25_03605, AFK25_13650.
2) UDP-glucuronate <=> UDP-D-galacturonate (R01385, EC 5.1.3.6). Catalysed by UDP-glucuronate 4-epimerase: AFK25_11295.

## Reaction sequence 5 (genes listed for only part of it)
1) D-Mannose => D-Mannose 6-phosphate. Reaction R01326.
2) D-Mannose 6-phosphate <=> D-Mannose 1-phosphate (R01818, EC 5.4.2.8). Catalysed by mannose-1-phosphate guanylyltransferase / phosphomannomutase: AFK25_10125.
3) D-Mannose 1-phosphate <=> GDP-mannose. GTP + D-Mannose 1-phosphate <=> Diphosphate + GDP-mannose (R00885, EC 2.7.7.13). Catalysed by mannose-1-phosphate guanylyltransferase / phosphomannomutase: AFK25_10125.

## Further reactions
- UDP-glucose <=> UDP-alpha-D-galactose (R00291, EC 5.1.3.2). Catalysed by UDP-glucose 4-epimerase: AFK25_11475, AFK25_13645.
- UDP-N-acetyl-alpha-D-glucosamine <=> UDP-N-acetyl-D-mannosamine (R00420, EC 5.1.3.14). Catalysed by UDP-N-acetylglucosamine 2-epimerase (non-hydrolysing): AFK25_13880.
- N-Acetyl-D-glucosamine => N-Acetyl-D-glucosamine 6-phosphate. Protein N(pi)-phospho-L-histidine + N-Acetyl-D-glucosamine <=> Protein histidine + N-Acetyl-D-glucosamine 6-phosphate (R05199, EC 2.7.1.193). Catalysed by sugar PTS system EIIA component: AFK25_14245.
- N-Acetylmuramate => N-Acetylmuramic acid 6-phosphate. N-Acetylmuramate + Protein N(pi)-phospho-L-histidine <=> N-Acetylmuramic acid 6-phosphate + Protein histidine (R08559, EC 2.7.1.192). Catalysed by sugar PTS system EIIA component: AFK25_14245.
- alpha-D-Glucose 6-phosphate <=> beta-D-Fructose 6-phosphate (R02740, EC 5.3.1.9). Catalysed by glucose-6-phosphate isomerase: AFK25_12485.
- alpha-D-Glucose 6-phosphate <=> D-Fructose 6-phosphate (R13199, EC 5.3.1.9). Catalysed by glucose-6-phosphate isomerase: AFK25_12485.
- D-Glucose 1-phosphate <=> ADP-glucose. ATP + D-Glucose 1-phosphate <=> Diphosphate + ADP-glucose (R00948, EC 2.7.7.27). Catalysed by glucose-1-phosphate adenylyltransferase: AFK25_12305, glgC (AFK25_12310).
- 1,4-beta-D-Xylan => D-Xylose. D-Xylose + 1,4-beta-D-Xylan <=> 1,4-beta-D-Xylan + H2O (R01433, EC 3.2.1.37). Catalysed by xylan 1,4-beta-xylosidase: AFK25_11410.
- D-Fructose => D-Fructose 6-phosphate. ATP + D-Fructose <=> ADP + D-Fructose 6-phosphate (R00760, EC 2.7.1.4). Catalysed by fructokinase: AFK25_14230.
- D-Glucose => alpha-D-Glucose 6-phosphate. Protein N(pi)-phospho-L-histidine + D-Glucose <=> Protein histidine + alpha-D-Glucose 6-phosphate (R02738, EC 2.7.1.199). Catalysed by sugar PTS system EIIA component: AFK25_14245; glucose PTS system EIICBA or EIICB component: AFK25_04650.

This pathway is Amino sugar and nucleotide sugar metabolism - Anoxybacillus gonensis.
KEGG pathway agn00520
Class: Metabolism > Glycan biosynthesis and metabolism

## Modules complete in this genome
- UDP-Glc biosynthesis, Glc => UDP-Glc (M00549)
- UDP-Gal biosynthesis, Gal => UDP-Gal (M00554)
- UDP-GlcNAc biosynthesis, prokaryotes, Fru-6P => UDP-GlcNAc (M00909)
- UDP-MurNAc biosynthesis, Fru-6P => UDP-MurNAc (M00995)
- UDP-GlcA/GalA biosynthesis, UDP-Glc => UDP-GlcA => UDP-GalA (M00999)
